Regulon: Cagra.1642s0027 targets
Species: Capsella grandiflora
Database: PlantRegMap
Method: promoter motif matches that lie in conserved elements or pass the FunTFBS conservation filter

Targets with a functional binding site (FunTFBS) (16):
Cagra.0248s0043, Cagra.0402s0069, Cagra.0448s0012, Cagra.0448s0013, Cagra.0605s0006, Cagra.0964s0008, Cagra.0993s0107, Cagra.12003s0002, Cagra.1262s0004, Cagra.1561s0046, Cagra.3166s0035, Cagra.3346s0011, Cagra.3467s0018, Cagra.3628s0005, Cagra.3807s0027, Cagra.6617s0009

Targets with a motif in a conserved element (100):
Cagra.0050s0067, Cagra.0056s0003, Cagra.0056s0004, Cagra.0062s0010, Cagra.0086s0050, Cagra.0133s0089, Cagra.0133s0090, Cagra.0173s0005, Cagra.0228s0027, Cagra.0248s0107, Cagra.0248s0112, Cagra.0342s0013, Cagra.0380s0066, Cagra.0448s0026, Cagra.0456s0002, Cagra.0483s0011, Cagra.0483s0012, Cagra.0483s0025, Cagra.0483s0026, Cagra.0551s0047, Cagra.0568s0060, Cagra.0568s0066, Cagra.0596s0036, Cagra.0664s0049, Cagra.0686s0076,
Cagra.0690s0032, Cagra.0712s0010, Cagra.0753s0001, Cagra.0753s0025, Cagra.0753s0031, Cagra.0799s0022, Cagra.0824s0001, Cagra.0824s0002, Cagra.0891s0081, Cagra.0914s0013, Cagra.0925s0001, Cagra.0993s0093, Cagra.1013s0031, Cagra.10188s0001, Cagra.10221s0022, Cagra.1036s0065, Cagra.10427s0007, Cagra.10427s0035, Cagra.10840s0013, Cagra.10957s0003, Cagra.1111s0034, Cagra.1158s0002, Cagra.1194s0028, Cagra.1226s0071, Cagra.1246s0004,
Cagra.1268s0023, Cagra.13170s0003, Cagra.1365s0094, Cagra.1383s0082, Cagra.14303s0001, Cagra.1582s0018, Cagra.1632s0008, Cagra.1642s0081, Cagra.1671s0004, Cagra.1671s0211, Cagra.1671s0350, Cagra.1952s0017, Cagra.1961s0053, Cagra.1968s0024, Cagra.1968s0051, Cagra.2231s0013, Cagra.2235s0038, Cagra.2238s0049, Cagra.2281s0009, Cagra.2675s0008, Cagra.2767s0008, Cagra.2849s0011, Cagra.2849s0012, Cagra.3166s0064, Cagra.3217s0005,
Cagra.3356s0067, Cagra.3364s0014, Cagra.3434s0001, Cagra.3501s0036, Cagra.3960s0007, Cagra.4138s0030, Cagra.4190s0004, Cagra.4205s0004, Cagra.4235s0003, Cagra.4395s0008, Cagra.4739s0017, Cagra.4739s0018, Cagra.4894s0034, Cagra.4909s0033, Cagra.5120s0012, Cagra.5120s0016, Cagra.5163s0010, Cagra.6011s0024, Cagra.6160s0037, Cagra.6362s0001, Cagra.6400s0008, Cagra.6942s0043, Cagra.7250s0003, Cagra.9490s0002, Cagra.9908s0002
